Lipoprotein biosynthesis (signal peptide cleavage) in Paucilactobacillus suebicus DSM 5007 = KCTC 3549

Class: Protein modification. Proteins placed by automatic annotation (unreviewed entries).

Other members. Genes: lspA (FD16_GL000688, A0A0R1W1W2)
